L-valine biosynthesis in Neurospora tetrasperma FGSC 2508

Class: Amino-acid biosynthesis. Proteins placed by automatic annotation (unreviewed entries).

Sub-pathway: L-valine from pyruvate
Step 1 of 4: acetolactate synthase (EC 2.2.1.6). Genes: NEUTE1DRAFT_121277 (F8MGR2)
  2 pyruvate + H(+) = (2S)-2-acetolactate + CO2 [RHEA:25249]
Step 2 of 4: ketol-acid reductoisomerase (NADP(+)) (EC 1.1.1.86); ketol-acid reductoisomerase [NAD(P)(+)] (EC 1.1.1.383). Genes: NEUTE1DRAFT_77239 (F8MCL4)
  (2R)-2,3-dihydroxy-3-methylbutanoate + NADP(+) = (2S)-2-acetolactate + NADPH + H(+) [RHEA:22068]
  (2R,3R)-2,3-dihydroxy-3-methylpentanoate + NADP(+) = (S)-2-ethyl-2-hydroxy-3-oxobutanoate + NADPH + H(+) [RHEA:13493]
Step 3 of 4: dihydroxy-acid dehydratase (EC 4.2.1.9). Genes: NEUTE1DRAFT_80792 (F8MJW8)
  (2R)-2,3-dihydroxy-3-methylbutanoate = 3-methyl-2-oxobutanoate + H2O [RHEA:24809]
  (2R,3R)-2,3-dihydroxy-3-methylpentanoate = (S)-3-methyl-2-oxopentanoate + H2O [RHEA:27694]
Step 3 of 4: dihydroxy-acid dehydratase (EC 4.2.1.9). Genes: NEUTE1DRAFT_58629 (F8MCW4)
  (2R,3R)-2,3-dihydroxy-3-methylpentanoate = (S)-3-methyl-2-oxopentanoate + H2O [RHEA:27694]
  (2R)-2,3-dihydroxy-3-methylbutanoate = 3-methyl-2-oxobutanoate + H2O [RHEA:24809]

Not placed at a step:
Other members. Genes: NEUTE1DRAFT_65046 (F8MQ37)
